Pathway: Phosphonate and phosphinate metabolism - Klebsiella planticola
KEGG pathway rpln00440
Organism: Klebsiella planticola (Prokaryotes > Bacteria > Enterobacteria > Klebsiella)
Derived from the reference map by orthology, which does not show that the pathway is active here.
Class: Metabolism > Metabolism of other amino acids

## Reactions
Phosphonoacetaldehyde => Acetaldehyde. Phosphonoacetaldehyde + H2O <=> Acetaldehyde + Orthophosphate (R00747, EC 3.11.1.1). Catalysed by phosphonoacetaldehyde hydrolase: B1209_00215.
Methylphosphonate => alpha-D-Ribose 1-methylphosphonate 5-triphosphate. ATP + Methylphosphonate <=> alpha-D-Ribose 1-methylphosphonate 5-triphosphate + Adenine (R10185, EC 2.7.8.37). Catalysed by alpha-D-ribose 1-methylphosphonate 5-triphosphate synthase subunit PhnL: B1209_25060; alpha-D-ribose 1-methylphosphonate 5-triphosphate synthase subunit PhnI: B1209_25045; alpha-D-ribose 1-methylphosphonate 5-triphosphate synthase subunit PhnH: B1209_25040; alpha-D-ribose 1-methylphosphonate 5-triphosphate synthase subunit PhnG: B1209_25035.
alpha-D-Ribose 1-methylphosphonate 5-triphosphate => alpha-D-Ribose 1-methylphosphonate 5-phosphate. alpha-D-Ribose 1-methylphosphonate 5-triphosphate + H2O <=> alpha-D-Ribose 1-methylphosphonate 5-phosphate + Diphosphate (R10186, EC 3.6.1.63). Catalysed by alpha-D-ribose 1-methylphosphonate 5-triphosphate diphosphatase: B1209_25065.
alpha-D-Ribose 1-methylphosphonate 5-phosphate => Methane + alpha-D-Ribose 1,2-cyclic phosphate 5-phosphate. alpha-D-Ribose 1-methylphosphonate 5-phosphate + S-Adenosyl-L-methionine + Reduced acceptor <=> alpha-D-Ribose 1,2-cyclic phosphate 5-phosphate + Methane + L-Methionine + 5'-Deoxyadenosine + Acceptor (R10204, EC 4.7.1.1). Catalysed by alpha-D-ribose 1-methylphosphonate 5-phosphate C-P lyase: B1209_25050.
alpha-D-Ribose 1,2-cyclic phosphate 5-phosphate => D-Ribose 1,5-bisphosphate. alpha-D-Ribose 1,2-cyclic phosphate 5-phosphate + H2O <=> D-Ribose 1,5-bisphosphate (R10205, EC 3.1.4.55). Catalysed by phosphoribosyl 1,2-cyclic phosphate phosphodiesterase: B1209_25080.
2-Aminoethylphosphonate => Phosphonoacetaldehyde. 2-Aminoethylphosphonate + Pyruvate <=> Phosphonoacetaldehyde + L-Alanine (R04152, EC 2.6.1.37). Catalysed by 2-aminoethylphosphonate-pyruvate transaminase: B1209_00220.
2-Aminoethylphosphonate => 2-Acetamidoethylphosphonate. Acetyl-CoA + 2-Aminoethylphosphonate <=> 2-Acetamidoethylphosphonate + CoA (R11479, EC 2.3.1.280). Catalysed by (aminoalkyl)phosphonate N-acetyltransferase / [protein]-L-lysine N-acetyltransferase: B1209_25075.
